Selenocysteinyl-tRNA(Sec) biosynthesis in Colletotrichum shisoi

Class: Aminoacyl-tRNA biosynthesis. Proteins placed by automatic annotation (unreviewed entries).

Other members. Genes: SES1 (CSHISOI_06358, A0A5Q4BQP3), DIA4 (CSHISOI_05023, A0A5Q4BTS0)
